Adenosylcobalamin biosynthesis in Winogradskyella psychrotolerans RS-3

Class: Cofactor biosynthesis. Proteins placed by automatic annotation (unreviewed entries).

Sub-pathway: adenosylcobalamin from cob(II)yrinate a,c-diamide
Step 2 of 7: corrinoid adenosyltransferase (EC 2.5.1.17). Genes: ADIWIN_3157 (S7WYJ2)
  2 cob(II)yrinate a,c diamide + reduced [electron-transfer flavoprotein] + 2 ATP = 2 adenosylcob(III)yrinate a,c-diamide + 2 triphosphate + oxidized [electron-transfer flavoprotein] + 3 H(+) [RHEA:11528]
  2 cob(II)alamin + reduced [electron-transfer flavoprotein] + 2 ATP = 2 adenosylcob(III)alamin + 2 triphosphate + oxidized [electron-transfer flavoprotein] + 3 H(+) [RHEA:28671]
Step 2 of 7: corrinoid adenosyltransferase (EC 2.5.1.17). Genes: ADIWIN_3158 (S7VNR1)
  2 cob(II)alamin + reduced [electron-transfer flavoprotein] + 2 ATP = 2 adenosylcob(III)alamin + 2 triphosphate + oxidized [electron-transfer flavoprotein] + 3 H(+) [RHEA:28671]
  2 cob(II)yrinate a,c diamide + reduced [electron-transfer flavoprotein] + 2 ATP = 2 adenosylcob(III)yrinate a,c-diamide + 2 triphosphate + oxidized [electron-transfer flavoprotein] + 3 H(+) [RHEA:11528]
